Organism: Ceratophyllum demersum
Source: MapMan bin assignment (PLAZA 5.0)

Genes assigned to this bin (1):
- CDE08G1275

MapMan bin: Cell cycle organisation > germline development > gamete fusion > gamete fusion factor (DMP8-9)
Identifier: 13.7.2.2
Parent bin: Cell cycle organisation > germline development > gamete fusion
